Glutathione metabolism in unclassified Prevotellaceae (metagenomic species pangenome msp_1834)
Subsystem of Gut microbiome atlas model msp_1834, a genome-scale metabolic model of unclassified Prevotellaceae (metagenomic species pangenome msp_1834). It holds 5 reactions.
The model file names no subsystems; reactions are grouped by the subsystem or pathway that their identifiers have in BiGG, VMH, KEGG or MetaCyc, so a group may be only a fragment of its pathway.

1. Isocitrate:NADP+ oxidoreductase (decarboxylating) (rxn00198), EC 1.1.1.42
   NADP + Isocitrate => NADPH + CO2 + 2-Oxoglutarate  (cytosol)

2. glutathione hydralase (periplasmic) (rxn00350), EC 2.3.2.2, 3.4.11.4
   H2O + GSH <=> L-Glutamate + Cys-Gly  (cytosol)

3. membrane alanyl aminopeptidase (rxn00650), EC 3.4.11.2, 3.4.11.1, 3.4.11.23, 3.4.13.3
   H2O + Cys-Gly <=> Glycine + L-Cysteine  (cytosol)

4. 2'-deoxyribonucleoside-diphosphate:tryparedoxin-disulfide (rxn12053), EC 1.17.4.1
   H2O + 2'-Deoxyribonucleoside diphosphate + Tryparedoxin disulfide => 2 H+ + Ribonucleoside diphosphate + Tryparedoxin  (cytosol)

5. 2'-deoxyribonucleoside-diphosphate:trypanothione-disulfide (rxn12054), EC 1.17.4.1
   TSH + Ribonucleoside diphosphate => H2O + TSST + 2'-Deoxyribonucleoside diphosphate  (cytosol)